Energy Metabolism in Chryseobacterium indologenes AA5
Subsystem of EMBL GEMs Chryseobacterium indologenes AA5, a genome-scale metabolic model of Chryseobacterium indologenes AA5. It holds 3 reactions and 1 gene.
The model file names no subsystems; reactions are grouped by the subsystem or pathway that their identifiers have in BiGG, VMH, KEGG or MetaCyc, so a group may be only a fragment of its pathway.

reaction | equation | compartment | EC | gene rule | PMID
Quinon:iron(III) oxidoreductase | 2 Fe3+ [extracellular space] + Ubiquinol [cytosol] => 2 Fe2+ [extracellular space] + 2 H+ [extracellular space] + Ubiquinone [cytosol] | several | - | - | -
Ferredoxin NADPH linked hydrogenase | 2 H2 + NADP+ + Ferredoxin (oxidized form 4:2) <=> 3 H+ + NADPH + Ferredoxin (reduced form 4:2) | cytosol | - | - | -
NADH dehydrogenase | 3 H+ [cytosol] + NADH [cytosol] + Ubiquinone [cytosol] => NAD+ [cytosol] + 2 H+ [extracellular space] + Ubiquinol [cytosol] | several | - | WP_079240450.1 | -